One subsystem of AGORA2 Alcaligenes faecalis NBIB 017, a genome-scale metabolic model of Alcaligenes faecalis NBIB 017, version 2.01: 3 reactions and 3 genes.

1. Adenine Phosphoribosyltransferase, EC 2.4.2.7, 2.4.2.8
   Adenine + 5-Phospho-alpha-D-ribose 1-diphosphate → AMP + Diphosphate  (cytosol)
   Genes: Alcaligenes_faecalis_NBIB_017__.RAST.CDS.651
   Rhea 16612; KEGG R00190; MetaNetX MNXR95482

2. Guanine Phosphoribosyltransferase, EC 2.4.2.22, 2.4.2.7, 2.4.2.8
   Guanine + 5-Phospho-alpha-D-ribose 1-diphosphate → GMP + Diphosphate  (cytosol)
   Genes: Alcaligenes_faecalis_NBIB_017__.RAST.CDS.468
   Rhea 25427; KEGG R01229; MetaNetX MNXR100409

3. uracil phosphoribosyltransferase, EC 2.4.2.9
   5-Phospho-alpha-D-ribose 1-diphosphate + uracil → Diphosphate + UMP  (cytosol)
   Genes: unknown gene and Alcaligenes_faecalis_NBIB_017__.RAST.CDS.1138
   KEGG R00966; MetaNetX MNXR105142

Subsystem: Nucleotide salvage pathway